One subsystem of EMBL GEMs Nocardia brasiliensis ATCC 700358 HUJEG 1, a genome-scale metabolic model of Nocardia brasiliensis ATCC 700358 HUJEG 1: 8 reactions and 7 genes.
The model file names no subsystems; reactions are grouped by the subsystem or pathway that their identifiers have in BiGG, VMH, KEGG or MetaCyc, so a group may be only a fragment of its pathway.

1. Aldehyde dehydrogenase  propanal  NAD
   H2O + NAD+ + Propanal → 2 H+ + NADH + Propionate (n-C3:0)  (cytosol)
   Genes: WP_014980927.1 or WP_014985063.1

2. Aldehyde dehydrogenase  aminoacetaldehyde  NAD
   H2O + NAD+ + Aminoacetaldehyde → Glycine + H+ + NADH  (cytosol)
   Genes: WP_014980927.1 or WP_014985063.1

3. Aldehyde dehydrogenase  hexanal  NAD, EC 1.2.1.3, 1.2.1.36, 1.2.1.48
   H2O + NAD+ + Hexanal → 2 H+ + Hexanoate (n-C6:0) + NADH  (cytosol)
   Genes: WP_014980927.1 or WP_014985063.1

4. Arabinose reductase, EC 1.1.1.2, 1.1.1.21
   L-Arabinose + H+ + NADPH ⇌ NADP+ + L Arabinitol  (cytosol)
   Genes: WP_014981578.1

5. FORAMD, EC 3.5.1.49
   H2O + Formamide → Formate + Ammonium  (cytosol)
   Genes: WP_014984933.1

6. B phosphoglucomutase, EC 5.4.2.6
   Beta D glucose 6 phosphate ⇌ Beta D Glucose 1 phosphate  (cytosol)

7. Salicin 6 phosphate glucohydrolase, EC 3.2.1.86
   H2O + Salicin 6-phosphate → D-Glucose 6-phosphate + 2 Hydroxymethyl phenol  (cytosol)
   Genes: WP_014983715.1 or WP_014984877.1

8. Tartrate decarboxylase, EC 4.1.1.73
   H+ + L-tartrate → CO2 + (R)-Glycerate  (cytosol)
   Genes: WP_014986891.1

Genes: WP_014980927.1, WP_014985063.1, WP_014981578.1, WP_014984933.1, WP_014983715.1, WP_014984877.1, WP_014986891.1

Subsystem: Carbohydrates and related molecules